Galactose metabolism - Vidua chalybeata (village indigobird)
KEGG pathway vcha00052
Organism: Vidua chalybeata (village indigobird) (Eukaryotes > Animals > Birds > Passeriformes)
Genes are placed on KEGG's reference pathway by orthology. The organism may not use every step.
Only part of this genome's gene assignments is listed here.
Class: Metabolism > Carbohydrate metabolism

Galactose degradation, Leloir pathway, galactose => alpha-D-glucose-1P (module M00632, partly present)
1) D-Galactose <=> alpha-D-Galactose (R10619, EC 5.1.3.3). Catalysed by aldose 1-epimerase: GALM (128785512).
2) alpha-D-Galactose => alpha-D-Galactose 1-phosphate. ATP + alpha-D-Galactose <=> ADP + alpha-D-Galactose 1-phosphate (R01092, EC 2.7.1.6). Catalysed by galactokinase: GALK1 (128797736).
3) alpha-D-Galactose 1-phosphate + UDP-glucose <=> UDP-alpha-D-galactose + D-Glucose 1-phosphate. Reaction R00955.
4) UDP-alpha-D-galactose <=> UDP-glucose. UDP-glucose <=> UDP-alpha-D-galactose (R00291, EC 5.1.3.2). Catalysed by UDP-glucose 4-epimerase: GALE (128799909).

Further reactions
* D-Tagatose 6-phosphate <=> D-Tagatose 1,6-bisphosphate. D-Tagatose 6-phosphate + ATP <=> D-Tagatose 1,6-bisphosphate + ADP (R03236, EC 2.7.1.11). Catalysed by 6-phosphofructokinase 1: PFKP (128787389), PFKL (128793060), PFKM (128801529).
* D-Tagatose 6-phosphate <=> D-Tagatose 1,6-bisphosphate. CTP + D-Tagatose 6-phosphate <=> CDP + D-Tagatose 1,6-bisphosphate (R03237, EC 2.7.1.11). Catalysed by 6-phosphofructokinase 1: PFKP, PFKL, PFKM.
* D-Tagatose 6-phosphate <=> D-Tagatose 1,6-bisphosphate. UTP + D-Tagatose 6-phosphate <=> UDP + D-Tagatose 1,6-bisphosphate (R03238, EC 2.7.1.11). Catalysed by 6-phosphofructokinase 1: PFKP, PFKL, PFKM.
* D-Tagatose 6-phosphate <=> D-Tagatose 1,6-bisphosphate. ITP + D-Tagatose 6-phosphate <=> IDP + D-Tagatose 1,6-bisphosphate (R03239, EC 2.7.1.11). Catalysed by 6-phosphofructokinase 1: PFKP, PFKL, PFKM.
* UDP-alpha-D-galactose => Lactose. UDP-alpha-D-galactose + D-Glucose <=> UDP + Lactose (R00503, EC 2.4.1.22). Catalysed by beta-1,4-galactosyltransferase 1: B4GALT1 (128781757); beta-1,4-galactosyltransferase 2: B4GALT2 (128792017).
* Lactose => alpha-D-Glucose + D-Galactose. Lactose + H2O <=> alpha-D-Glucose + D-Galactose (R01678, EC 3.2.1.108, 3.2.1.23). Catalysed by lactase-phlorizin hydrolase: LCT (128790392); beta-galactosidase: GLB1 (128791144).
* alpha-D-Glucose <=> alpha-D-Glucose 6-phosphate. ATP + alpha-D-Glucose <=> ADP + alpha-D-Glucose 6-phosphate (R01786, EC 2.7.1.1, 2.7.1.2). Catalysed by hexokinase: 128791217, 128800884; glucokinase: GCK (128800894).
* alpha-D-Glucose 6-phosphate <=> alpha-D-Glucose. alpha-D-Glucose 6-phosphate + H2O <=> alpha-D-Glucose + Orthophosphate (R01788, EC 3.1.3.9). Catalysed by glucose-6-phosphatase: G6PC2 (128790449), G6PC3 (128800156), G6PC1 (128800277).
* alpha-D-Galactosyl-(1->3)-1D-myo-inositol <=> D-Galactose + myo-Inositol. alpha-D-Galactosyl-(1->3)-1D-myo-inositol + H2O <=> myo-Inositol + D-Galactose (R01194, EC 3.2.1.22). Catalysed by alpha-galactosidase: GLA (128795030).
* Raffinose => Sucrose. Raffinose + H2O <=> D-Galactose + Sucrose (R01103, EC 3.2.1.22). Catalysed by alpha-galactosidase: GLA.
* Sucrose => D-Glucose + D-Fructose. Sucrose + H2O <=> D-Fructose + D-Glucose (R00801, EC 3.2.1.20). Catalysed by lysosomal alpha-glucosidase: 128796402, GAA (128797609); neutral alpha-glucosidase C: GANC (128789524).
* Melibiose => D-Galactose + D-Glucose. Melibiose + H2O <=> D-Galactose + D-Glucose (R01101, EC 3.2.1.22). Catalysed by alpha-galactosidase: GLA.
* Stachyose => D-Galactose + Raffinose. Stachyose + H2O <=> Raffinose + D-Galactose (R03634, EC 3.2.1.22). Catalysed by alpha-galactosidase: GLA.
* D-Gal alpha 1->6D-Gal alpha 1->6D-Glucose => Melibiose + D-Galactose. D-Gal alpha 1->6D-Gal alpha 1->6D-Glucose + H2O <=> D-Galactose + Melibiose (R05549, EC 3.2.1.22). Catalysed by alpha-galactosidase: GLA.
* D-Glucose 1-phosphate <=> alpha-D-Glucose 6-phosphate (R00959, EC 5.4.2.2). Catalysed by phosphoglucomutase: PGM1 (128791955).
* 3-beta-D-Galactosyl-sn-glycerol <=> Glycerol + D-Galactose. 3-beta-D-Galactosyl-sn-glycerol + H2O <=> D-Galactose + Glycerol (R01104, EC 3.2.1.22). Catalysed by alpha-galactosidase: GLA.
* Epimelibiose <=> D-Mannose + D-Galactose. Epimelibiose + H2O <=> D-Mannose + D-Galactose (R01329, EC 3.2.1.22). Catalysed by alpha-galactosidase: GLA.
* Melibiitol <=> D-Sorbitol + D-Galactose. Melibiitol + H2O <=> D-Sorbitol + D-Galactose (R02926, EC 3.2.1.22). Catalysed by alpha-galactosidase: GLA.

Modules complete in this genome
* UDP-Gal biosynthesis, Gal => UDP-Gal (M00554)
